UMP biosynthesis via salvage pathway in Halalkaliarchaeum desulfuricum

Class: Pyrimidine metabolism. Proteins placed by automatic annotation (unreviewed entries).

Sub-pathway: UMP from uracil
Step 1 of 1: uracil phosphoribosyltransferase (EC 2.4.2.9). Genes: upp (AArcSl_0048, A0A343TF34)
  UMP + diphosphate = 5-phospho-alpha-D-ribose 1-diphosphate + uracil [RHEA:13017]

Sub-pathway: UMP from uridine
Step 1 of 1: uridine/cytidine kinase (EC 2.7.1.48). Genes: udk (AArcSl_0257, A0A343TFP0)
  uridine + ATP = UMP + ADP + H(+) [RHEA:16825]
  cytidine + ATP = CMP + ADP + H(+) [RHEA:24674]
